AGORA2 Clostridiales incertae sedis nov ERR2221388: genome-scale metabolic model of Clostridiales incertae sedis nov ERR2221388 (version 2.01)
AGORA2 reconstructs the metabolism of human-associated microbes: drafts from KBase/ModelSEED refined with the DEMETER pipeline (Heinken et al. 2023, PMID 36658342).

The model has 1006 reactions, 985 metabolites and 776 genes. Metabolites by compartment: cytosol 913, extracellular space 72.

Subsystems (reactions, genes):
- Glycerophospholipid metabolism: 126, 19
- Fatty acid synthesis: 86, 27
- Transport, extracellular: 80, 94
- Exchange/demand reaction: 79, 102
- Cell wall biosynthesis: 61, 36
- Nucleotide interconversion: 49, 46
- Glycolysis/gluconeogenesis: 32, 49
- Vitamin B12 metabolism: 26, 17
- Valine, leucine, and isoleucine metabolism: 20, 22
- Folate metabolism: 20, 18
- Pyrimidine synthesis: 20, 12
- NAD metabolism: 20, 16
- Pyruvate metabolism: 19, 57
- Arginine and proline metabolism: 18, 25
- Peptide metabolism: 18, 2
- Glycine, serine, alanine, and threonine metabolism: 17, 36
- Pyrimidine catabolism: 17, 17
- Methionine and cysteine metabolism: 15, 25
- Ubiquinone and other terpenoid-quinone biosynthesis: 15, 0
- Histidine metabolism: 14, 19
- Terpenoid backbone biosynthesis: 14, 7
- Pentose phosphate pathway: 14, 17
- Phenylalanine metabolism: 12, 15
- Purine synthesis: 11, 11
- Butanoate metabolism: 10, 17
- Tryptophan metabolism: 10, 12
- Lysine metabolism: 10, 11
- Aminosugar metabolism: 10, 9
- CoA synthesis: 10, 7
- Alanine and aspartate metabolism: 10, 17
- Vitamin B2 metabolism: 10, 11
- Fatty acid oxidation: 9, 6
- Citric acid cycle: 9, 13
- Purine catabolism: 9, 13
- Glutamate metabolism: 8, 16
- Urea cycle: 7, 9
- Thiamine metabolism: 7, 5
- Glyoxylate and dicarboxylate metabolism: 7, 12
- Propanoate metabolism: 5, 25
- Tyrosine metabolism: 5, 9
- Pentose and glucuronate interconversions: 5, 6
- Biotin metabolism: 5, 3
- Reactions with no subsystem: 5, 7
- Heme synthesis: 4, 11
- Starch and sucrose metabolism: 4, 1
- Vitamin B6 metabolism: 3, 2
- Beta-alanine metabolism: 3, 6
- Benzoate degradation: 3, 2
- Cholesterol metabolism: 3, 2
- Fructose and mannose metabolism: 3, 3
- Nucleotide salvage pathway: 3, 2
- Phosphonate and phosphinate metabolism: 2, 3
- Inositol phosphate metabolism: 2, 2
- Nucleotide sugar metabolism: 2, 3
- ROS detoxification: 2, 2
- Unassigned: 2, 2
- Glutathione metabolism: 1, 2
- Others: 1, 1
- Galactose metabolism: 1, 0
- Tetrahydrobiopterin metabolism: 1, 1
- Miscellaneous: 1, 1
- Nitrogen metabolism: 1, 1
- Inorganic ion metabolism: 1, 1
- Biosynthesis of siderophore group nonribosomal peptides: 1, 1
- Squalene and cholesterol synthesis: 1, 1
- Aminophosphonate metabolism: 1, 1
- Oxidative phosphorylation: 1, 2
- Lipoate metabolism: 1, 3
- Selenoamino acid metabolism: 1, 1
- Sulfur metabolism: 1, 6
- Lipopolysaccharide biosynthesis: 1, 1
- CoA catabolism: 1, 1